Path2Models BMID000000142187: Pantothenate and CoA biosynthesis
Organism: Clavibacter michiganensis subsp. nebraskensis NCPPB 2581
19 reactions and 15 genes.
The model assigns no subsystems; reactions are grouped by the KEGG pathway of their KEGG reaction, so a group may be only a fragment of its pathway. Arrows are two-way because the pipeline did not curate directions.

1. pyruvate:pyruvate acetaldehydetransferase (decarboxylating), EC 2.2.1.6, 4.1.3.18
   H(+) + 2 pyruvate <-> CO(2) + 2-acetyllactate  (intracellular)
   Genes: CMN_RS05175 or ilvN

2. 2,3-Dihydroxy-3-methylbutanoate:NADP+ oxidoreductase (isomerizing), EC 1.1.1.86
   H(+) + 2-acetyllactate + NADPH <-> NADP(+) + 2,3-dihydroxy-3-methylbutanoate  (intracellular)
   Genes: ilvC

3. 2,3-Dihydroxy-3-methylbutanoate hydro-lyase, EC 4.2.1.9
   2,3-dihydroxy-3-methylbutanoate <-> H2O + 3-methyl-2-oxobutanoate  (intracellular)
   Genes: ilvD

4. L-Valine:2-oxoglutarate aminotransferase, EC 2.6.1.42, 2.6.1.6
   3-methyl-2-oxobutanoate + L-glutamate <-> L-valine zwitterion + 2-oxoglutarate  (intracellular)
   Genes: CMN_RS05230

5. 5,10-Methylenetetrahydrofolate:3-methyl-2-oxobutanoate hydroxymethyltransferase, EC 2.1.2.11
   (6R)-5,10-methylenetetrahydrofolate + H2O + 3-methyl-2-oxobutanoate <-> (6S)-5,6,7,8-tetrahydrofolate + 2-dehydropantoate  (intracellular)
   Genes: panB

6. (R)-Pantoate:NADP+ 2-oxidoreductase, EC 1.1.1.169
   H(+) + NADPH + 2-dehydropantoate <-> NADP(+) + (R)-pantoate  (intracellular)
   Genes: CMN_RS10460

7. (R)-Pantoate:beta-alanine ligase (AMP-forming), EC 6.3.2.1
   H(+) + diphosphate(3-) + AMP + (R)-pantothenate <-> beta-alanine zwitterion + ATP + (R)-pantoate  (intracellular)
   Genes: panC

8. L-aspartate 1-carboxy-lyase (beta-alanine-forming), EC 4.1.1.11, 4.1.1.15
   H(+) + L-aspartate(1-) <-> CO(2) + beta-alanine zwitterion  (intracellular)
   Genes: panD

9. Pantothenate amidohydrolase, EC 3.5.1.22
   H2O + (R)-pantothenate <-> beta-alanine zwitterion + (R)-pantoate  (intracellular)
   Genes: panC

10. N-[(R)-4'-Phosphopantothenoyl]-L-cysteine carboxy-lyase, EC 4.1.1.36
   H(+) + N-[(R)-4-phosphonatopantothenoyl]-L-cysteinate <-> CO(2) + D-pantetheine 4'-phosphate  (intracellular)
   Genes: coaBC

11. ATP:pantothenate 4'-phosphotransferase, EC 2.7.1.33, 2.7.1.34
   H(+) + D-pantetheine 4'-phosphate + ADP <-> pantetheine + ATP  (intracellular)
   Genes: coaA

12. ATP:pantetheine-4'-phosphate adenylyltransferase, EC 2.7.7.3
   H(+) + ATP + D-pantetheine 4'-phosphate <-> diphosphate(3-) + 3'-dephospho-CoA(2-)  (intracellular)
   Genes: coaD

13. ATP:dephospho-CoA 3'-phosphotransferase, EC 2.7.1.24
   H(+) + CoA + ADP <-> ATP + 3'-dephospho-CoA(2-)  (intracellular)
   Genes: coaE

14. Dephospho-CoA nucleotidohydrolase, EC 3.6.1.9
   H2O + 3'-dephospho-CoA(2-) <-> 2 H(+) + AMP + D-pantetheine 4'-phosphate  (intracellular)
   Genes: coaD

15. (R)-4'-Phosphopantothenate:L-cysteine ligase, EC 6.3.2.5
   H(+) + diphosphate(3-) + AMP + N-[(R)-4-phosphonatopantothenoyl]-L-cysteinate <-> ATP + (R)-4'-phosphopantothenate + L-cysteine zwitterion  (intracellular)
   Genes: coaBC

16. (R)-4'-Phosphopantothenate:L-cysteine ligase, EC 6.3.2.5
   (R)-4'-phosphopantothenate + L-cysteine zwitterion + CTP(3-) <-> H(+) + diphosphate(3-) + CMP + N-[(R)-4-phosphonatopantothenoyl]-L-cysteinate  (intracellular)
   Genes: coaBC

17. ATP:pantothenate 4'-phosphotransferase, EC 2.7.1.33
   H(+) + N-[(R)-4-phosphonatopantothenoyl]-L-cysteinate + ADP <-> ATP + N-[(R)-pantothenoyl]-L-cysteinate  (intracellular)
   Genes: coaA

18. ATP:pantothenate 4'-phosphotransferase, EC 2.7.1.33
   H(+) + (R)-4'-phosphopantothenate + ADP <-> ATP + (R)-pantothenate  (intracellular)
   Genes: coaA

19. CoA:apo-[acyl-carrier-protein] pantetheinephosphotransferase, EC 2.7.8.-, 2.7.8.7
   CoA + apo-[acyl-carrier protein] <-> adenosine 3',5'-bisphosphate + holo-[acyl-carrier protein]  (intracellular)
   Genes: CMN_RS12525 or CMN_RS02840